# Cellular respiration > oxidative phosphorylation > NADH dehydrogenase complex > assembly

Organism: Fragaria vesca
Source: MapMan bin assignment (PLAZA 5.0)

Cellular respiration > oxidative phosphorylation > NADH dehydrogenase complex > assembly > assembly factor (CIAF1) (1):
- FvH4_2g37980

Identifier: 2.4.1.5
Parent bin: Cellular respiration > oxidative phosphorylation > NADH dehydrogenase complex
Child terms with annotated genes: Cellular respiration > oxidative phosphorylation > NADH dehydrogenase complex > assembly > assembly factor (CIAF1) (1)
